Chaetoceros_gracilis (zimmermann-kogadeeva-group/Practical_Metabolic_modelling): Glycerolipid metabolism
Organism: Chaetoceros neogracilis
17 reactions and 13 genes.
The model file names no subsystems; reactions are grouped by the subsystem or pathway that their identifiers have in BiGG, VMH, KEGG or MetaCyc, so a group may be only a fragment of its pathway.

1. 1-octadec-9-enoyl-sn-glycerol 3-phosphateO-acyltransferase (n-C16:0) (CoA substrate) (AGPATCOA1819Z160)
   1-9-Octadecenoyl-sn-glycerol-3-phosphate + Palmitoyl-CoA (C16:0) → CoA + 1-9-octadecenoyl-2-hexadecanoyl-sn-glycerol-3-phosphate  (cytosol)
   Genes: g11501_t1

2. 1-hexadecanoyl-sn-glycerol 3-phosphate O-acyltransferase (n-C16:0) (ACP substrate) (AGPAT160h), EC 2.3.1.51
   1-hexadecanoyl-sn-glycerol 3-phosphate + Palmitoyl-ACP (n-C16:0ACP) → ACP + 1,2-dihexadecanoyl-sn-glycerol 3-phosphate  (cytosol)
   Genes: g5847_t1

3. 1-octadec-9-enoyl-sn-glycerol 3-phosphateO-acyltransferase (n-C16:0) (ACP substrate) (AGPAT1819Z160h)
   1-9-Octadecenoyl-sn-glycerol-3-phosphate + Palmitoyl-ACP (n-C16:0ACP) → ACP + 1-9-octadecenoyl-2-hexadecanoyl-sn-glycerol-3-phosphate  (cytosol)
   Genes: g5847_t1

4. 1-octadec-9-enoyl-sn-glycerol 3-phosphateO-acyltransferase ((9Z)-C16:1) (ACP substrate) (AGPAT1819Z1619Zh)
   1-9-Octadecenoyl-sn-glycerol-3-phosphate + Cis-hexadec-9-enoyl-[acyl-carrier protein] (n-C16:1) → ACP + 1-9-octadecenoyl-2-9-hexadecenoyl-sn-glycerol-3-phosphate  (cytosol)
   Genes: g5847_t1

5. 1-acylglycerol acylhydrolase (16:0) (MAGAH160)
   H2O + 1-monoacylglycerol (16:0) → Glycerol + H+ + Hexadecanoate (C16:0)  (cytosol)
   Genes: g1141_t1 or g11501_t1 or g4552_t1

6. alcohol dehydrogenase glycerol NAD (ALCD19), EC 1.1.1.21, 1.1.1.72
   D Glyceraldehyde + NADH + H+ ⇌ NAD+ + Glycerol  (cytosol)
   Genes: g4733_t1 or g5860_t1

7. Glycerol kinase (GLYKm), EC 2.7.1.30
   Glycerol + ATP → H+ + ADP + Glycerol 3-phosphate  (cytosol)

8. 1-acylglycerol acylhydrolase (18:0) (MAGAH180)
   1-monoacylglycerol (18:0) + H2O → Glycerol + H+ + Octadecanoate (C18:0)  (cytosol)
   Genes: g1141_t1 or g11501_t1 or g4552_t1

9. long_chain acyl_CoA synthetase 18:0 (FACOAL180), EC 6.2.1.3
   Octadecanoate (C18:0) + ATP + CoA → AMP + Diphosphate + Octadecanoyl-CoA  (cytosol)
   Genes: g9402_t1

10. Monogalactosyldiacylglycerol synthase (18:1(9Z)/16:0) (MGDGS1819Z160)
   1,2-Diacyl-sn-glycerol(18:1(9Z)/16:0) + UDP-alpha-D-galactose → H+ + Monogalactosyldiacylglycerol (1-(9Z)-octadecenoyl,2-hexadecanoyl, 18:1(9Z)/16:0) + UDP  (cytosol)
   Genes: g2752_t1 or g6479_t2

11. Monogalactosyldiacylglycerol synthase (18:1(9Z)/16:1(9Z)) (MGDGS1819Z1619Z)
   1,2-Diacyl-sn-glycerol(18:1(9Z)/16:1(9Z)) + UDP-alpha-D-galactose → H+ + Monogalactosyldiacylglycerol (1-(9Z)-octadecenoyl,2-(9Z)-hexadecenoyl, 18:1(9Z)/16:1(9Z)) + UDP  (cytosol)
   Genes: g2752_t1 or g6479_t2

12. UDP_sulfoquinovose synthase (UDPSQS), EC 3.13.1.1
   UDP-glucose + Sulfite → UDP-6-sulfoquinovose + H2O  (cytosol)

13. Aldehyde dehydrogenase (GLYALDOR)
   (R)-Glycerate + NADH + 2 H+ ⇌ H2O + NAD+ + D Glyceraldehyde  (cytosol)

14. Diacylglycerol kinase (16:0/18:1(9Z)) (DAGK1601819Z)
   1,2-Diacyl-sn-glycerol (1-hexadecanoyl,2-(9Z)-octadecenoyl, 16:0/18:1(9Z)) + ATP → ADP + H+ + 1-hexadecanoyl,2-(9Z)-octadecenoyl-sn-glycerol 3-phosphate  (cytosol)
   Genes: g2877_t1

15. Phosphatidate phosphatase (16:0/18:1(9Z)) (PAPA1601819Z)
   H2O + 1-hexadecanoyl,2-(9Z)-octadecenoyl-sn-glycerol 3-phosphate → 1,2-Diacyl-sn-glycerol (1-hexadecanoyl,2-(9Z)-octadecenoyl, 16:0/18:1(9Z)) + Phosphate  (cytosol)
   Genes: g1697_t1 or g3418_t1 or g9895_t1

16. Diacylglycerol kinase (18:0/18:1(9Z)) (DAGK1801819Z)
   1,2-Diacyl-sn-glycerol (1-octadecanoyl,2-(9Z)-octadecenoyl, 18:0/18:1(9Z)) + ATP → ADP + H+ + 1-octadecanoyl,2-(9Z)-octadecenoyl-sn-glycerol 3-phosphate  (cytosol)
   Genes: g2877_t1

17. Phosphatidate phosphatase (18:0/18:1(9Z)) (PAPA1801819Z)
   H2O + 1-octadecanoyl,2-(9Z)-octadecenoyl-sn-glycerol 3-phosphate → 1,2-Diacyl-sn-glycerol (1-octadecanoyl,2-(9Z)-octadecenoyl, 18:0/18:1(9Z)) + Phosphate  (cytosol)
   Genes: g1697_t1 or g3418_t1 or g9895_t1

Genes: g9402_t1, g4733_t1, g5860_t1, g11501_t1, g5847_t1, g1141_t1, g4552_t1, g2752_t1, g6479_t2, g2877_t1, g1697_t1, g3418_t1, g9895_t1